9-lipoxygenase and 9-allene oxide synthase pathway in Scytosiphon promiscuus
Subsystem of 16bestgem Scytosiphon promiscuus MALE, a genome-scale metabolic model of Scytosiphon promiscuus. It holds 3 reactions and 3 genes.

reaction | equation | compartment | EC | gene rule | PMID
RXN-8499 | (9S)-HPODE → 9,10-epoxy-10,12Z-octadecadienoate + H2O | cytosol | - | (S_promiscuus_M_contig26_7653_1) or (S_promiscuus_M_contig36_11141_1 and S_promiscuus_M_contig36_11139_1) | -
RXN-8501 | 9,10-epoxy-10,12Z-octadecadienoate + H2O → (12Z)-9-hydroxy-10-oxo-octadec-12-enoate | cytosol | - | - | -
RXN-8500: rxn07655 | 9(S)-HPOTE → 9,10-epoxy-10,12Z,15Z-octadecatrienoate + H2O | cytosol | - | (S_promiscuus_M_contig26_7653_1) or (S_promiscuus_M_contig36_11141_1 and S_promiscuus_M_contig36_11139_1) | -

Genes: S_promiscuus_M_contig26_7653_1, S_promiscuus_M_contig36_11141_1, S_promiscuus_M_contig36_11139_1